Pathway: Mismatch repair - Microbacterium wangruii
KEGG pathway mwn03430
Organism: Microbacterium wangruii (Prokaryotes > Bacteria > Actinomycetota > Microbacterium)
Derived from the reference map by orthology, which does not show that the pathway is active here.
Only part of this genome's gene assignments is listed here.
Class: Genetic Information Processing > Replication and repair

[Genes]
ligA (QNO26_08470): DNA ligase (NAD+) [K01972; EC 6.5.1.2]
dnaE (QNO26_09690): DNA polymerase III subunit alpha [K02337; EC 2.7.7.7]
dnaN (QNO26_00010): DNA polymerase III subunit beta [K02338; EC 2.7.7.7]
xseA (QNO26_05910): exodeoxyribonuclease VII large subunit [K03601; EC 3.1.11.6]
QNO26_06380: ATP-dependent DNA helicase [K03657; EC 5.6.2.4]
